(R)-pantothenate biosynthesis in Ureibacillus thermosphaericus

Class: Cofactor biosynthesis. Proteins placed by automatic annotation (unreviewed entries).

Sub-pathway: (R)-pantoate from 3-methyl-2-oxobutanoate
Step 1 of 2: 3-methyl-2-oxobutanoate hydroxymethyltransferase (EC 2.1.2.11). Genes: panB (HNR36_000039, A0A840PU25)
  (6R)-5,10-methylene-5,6,7,8-tetrahydrofolate + 3-methyl-2-oxobutanoate + H2O = 2-dehydropantoate + (6S)-5,6,7,8-tetrahydrofolate [RHEA:11824]
Step 2 of 2: 2-dehydropantoate 2-reductase (EC 1.1.1.169). Genes: HNR36_001316 (A0A840PSQ6), HNR36_000750 (A0A840PT58)
  (R)-pantoate + NADP(+) = 2-dehydropantoate + NADPH + H(+) [RHEA:16233]

Sub-pathway: beta-alanine from L-aspartate
Step 1 of 1: aspartate 1-decarboxylase (EC 4.1.1.11). Genes: panD (HNR36_000037, A0A840PXS7)
  L-aspartate + H(+) = beta-alanine + CO2 [RHEA:19497]

Sub-pathway: (R)-pantothenate from (R)-pantoate and beta-alanine
Step 1 of 1: pantoate--beta-alanine ligase (AMP-forming) (EC 6.3.2.1). Genes: panC (HNR36_000038, A0A840PP70)
  (R)-pantoate + beta-alanine + ATP = (R)-pantothenate + AMP + diphosphate + H(+) [RHEA:10912]
